Type III secretion system in Plautia stali symbiont

Genome GCA_000180175.2 (Gammaproteobacteria); 5 of 37 orthologous groups present.

- FlgN, Flagellar biosynthesis/type III secretory pathway chaperone FlgN (COG3418): E05_34190 (BAN98185.1, 151 aa), E05_37080 (BAN98474.1, 143 aa)
- MltE, Lytic murein transglycosylase or regulatory protein (may contain LysM/invasin domain), includes type III secretion system proteins IagB/IpgF/YsaH (COG0741): E05_03620 (BAN95128.1, 326 aa), E05_21370 (BAN96903.1, 639 aa), E05_36180 (BAN98384.1, 153 aa), E05_39480 (BAN98714.1, 319 aa)
- SctG, Type III secretion system pilotin YscW/InvH/MxiM, SctG/YbaY family (COG3126): E05_48550 (BAN99621.1, 185 aa)
- SctN, Flagellar biosynthesis/Type III secretion system ATPase FliI/YscN/InvC/EscN, SctN family (COG1157): E05_33600 (BAN98126.1, 451 aa)
- SctQ, Flagellar biosynthesis/Type III secretion system protein FliN/YscQ/SpaO/HrcQ, SctQ family (COG1886): E05_33660 (BAN98132.1, 136 aa)
Not found in this genome: LcrH (COG6021), LcrQ (COG6030), SctA (COG6009), SctB (COG6010), SctD (COG6011), SctE (COG5613), SctF (COG6012), SctI (COG6013), SctJ (COG4669), SctK (COG6014), SctL (COG1317), SctO (COG6015), SctP (COG6016), SctR (COG4790), SctS (COG4794), SctT (COG4791), SctU (COG4792), SctV (COG4789), SctW (COG6017), SycN (COG6023), TyeA (COG6024), YlqH (COG2257), YopE (COG6025), YopH (COG5599), YopM (COG4886), YopP (COG6026), YopR (COG6028), YopT (COG6029), YscB (COG6020), YscE (COG6019), YscG (COG6018), YscX (COG6022)
